Lyases: carbon-oxygen lyases (EC 4.2) in the metabolic network rhea_GEOMG of Geobacter metallireducens (strain ATCC 53774 / DSM 7210 / GS-15)

- imidazoleglycerol-phosphate dehydratase: D-erythro-1-(imidazol-4-yl)glycerol 3-phosphate <=> 3-(imidazol-4-yl)-2-oxopropyl phosphate + H2O [generic compartment 1]. Genes: Gmet_0386. EC 4.2.1.19
- 3-isopropylmalate dehydratase: (2S)-2-isopropylmalate <=> (2R,3S)-3-isopropylmalate [generic compartment 1]. Genes: Gmet_1268. EC 4.2.1.33
- 3-dehydroquinate synthase: 7-phospho-2-dehydro-3-deoxy-D-arabino-heptonate <=> 3-dehydroquinate + phosphate [generic compartment 1]. Genes: Gmet_0978. EC 4.2.3.4
- 3-dehydroquinate dehydratase: 3-dehydroshikimate + H2O <=> 3-dehydroquinate [generic compartment 1]. Genes: Gmet_0981. EC 4.2.1.10
- 3-hydroxyacyl-[acyl-carrier-protein] dehydratase: a (2E)-enoyl-[ACP] + H2O <=> a (3R)-hydroxyacyl-[ACP] [generic compartment 1]. Genes: Gmet_2354. EC 4.2.1.59
- DNA-(apurinic or apyrimidinic site) lyase: a 5'-end 5'-phospho-2'-deoxyribonucleoside-DNA + a 3'-end 2'-deoxyribonucleotide-(2,3-dehydro-2,3-deoxyribose 5'-phosphate)-DNA <=> 2'-deoxyribonucleotide-(2'-deoxyribose 5'-phosphate)-2'-deoxyribonucleotide-DNA [generic compartment 1]. Genes: Gmet_1206. EC 4.2.99.18
- tryptophan synthase: L-tryptophan + D-glyceraldehyde 3-phosphate + H2O <=> (1S,2R)-1-C-(indol-3-yl)glycerol 3-phosphate + L-serine [generic compartment 1]. Genes: Gmet_2477. EC 4.2.1.20
- dihydroxy-acid dehydratase: (2R,3R)-2,3-dihydroxy-3-methylpentanoate <=> (S)-3-methyl-2-oxopentanoate + H2O [generic compartment 1]. Genes: Gmet_1259. EC 4.2.1.9
- chorismate synthase: 5-O-(1-carboxyvinyl)-3-phosphoshikimate <=> chorismate + phosphate [generic compartment 1]. Genes: Gmet_0976. EC 4.2.3.5
- dihydroxy-acid dehydratase: 3-methyl-2-oxobutanoate + H2O <=> (2R)-2,3-dihydroxy-3-methylbutanoate [generic compartment 1]. Genes: Gmet_1259. EC 4.2.1.9
- phosphopyruvate hydratase: (2R)-2-phosphoglycerate <=> phosphoenolpyruvate + H2O [generic compartment 1]. Genes: Gmet_2372. EC 4.2.1.11
